L-tryptophan biosynthesis in Janibacter indicus

Class: Amino-acid biosynthesis. Proteins placed by automatic annotation (unreviewed entries).

Sub-pathway: L-tryptophan from chorismate
Step 1 of 5: anthranilate synthase (EC 4.1.3.27). Genes: trpE (ASJ30_08595, A0A1L3MGR2)
  chorismate + L-glutamine = anthranilate + pyruvate + L-glutamate + H(+) [RHEA:21732]
Step 2 of 5: anthranilate phosphoribosyltransferase (EC 2.4.2.18). Genes: trpD (ASJ30_06595, A0A1L3MFV8)
  N-(5-phospho-beta-D-ribosyl)anthranilate + diphosphate = 5-phospho-alpha-D-ribose 1-diphosphate + anthranilate [RHEA:11768]
Step 4 of 5: indole-3-glycerol-phosphate synthase (EC 4.1.1.48). Genes: trpC (ASJ30_08585, A0A1L3MGM8)
  1-(2-carboxyphenylamino)-1-deoxy-D-ribulose 5-phosphate + H(+) = (1S,2R)-1-C-(indol-3-yl)glycerol 3-phosphate + CO2 + H2O [RHEA:23476]
Step 5 of 5: tryptophan synthase (EC 4.2.1.20). Genes: trpA (ASJ30_08575, A0A1L3MGX5), trpB (ASJ30_08580, A0A1L3MH04)
  (1S,2R)-1-C-(indol-3-yl)glycerol 3-phosphate + L-serine = D-glyceraldehyde 3-phosphate + L-tryptophan + H2O [RHEA:10532]
